IMP biosynthesis via de novo pathway in Rivihabitans pingtungensis

Class: Purine metabolism. Proteins placed by automatic annotation (unreviewed entries).

Sub-pathway: IMP from 5-formamido-1-(5-phospho-D-ribosyl)imidazole-4-carboxamide
Step 1 of 1: IMP cyclohydrolase (EC 3.5.4.10); phosphoribosylaminoimidazolecarboxamide formyltransferase (EC 2.1.2.3). Genes: purH (DFR34_10642, A0A318KUV6)
  IMP + H2O = 5-formamido-1-(5-phospho-D-ribosyl)imidazole-4-carboxamide [RHEA:18445]
  (6R)-10-formyltetrahydrofolate + 5-amino-1-(5-phospho-beta-D-ribosyl)imidazole-4-carboxamide = 5-formamido-1-(5-phospho-D-ribosyl)imidazole-4-carboxamide + (6S)-5,6,7,8-tetrahydrofolate [RHEA:22192]

Sub-pathway: N(1)-(5-phospho-D-ribosyl)glycinamide from 5-phospho-alpha-D-ribose 1-diphosphate
Step 1 of 2: amidophosphoribosyltransferase (EC 2.4.2.14). Genes: purF (DFR34_12012, A0A318KUP5)
  5-phospho-beta-D-ribosylamine + L-glutamate + diphosphate = 5-phospho-alpha-D-ribose 1-diphosphate + L-glutamine + H2O [RHEA:14905]
Step 2 of 2: phosphoribosylamine--glycine ligase (EC 6.3.4.13). Genes: purD (DFR34_10643, A0A318LCR9)
  5-phospho-beta-D-ribosylamine + glycine + ATP = N(1)-(5-phospho-beta-D-ribosyl)glycinamide + ADP + phosphate + H(+) [RHEA:17453]

Sub-pathway: N(2)-formyl-N(1)-(5-phospho-D-ribosyl)glycinamide from N(1)-(5-phospho-D-ribosyl)glycinamide (10-formyl THF route)
Step 1 of 1: phosphoribosylglycinamide formyltransferase 1 (EC 2.1.2.2). Genes: purN (DFR34_101340, A0A318L2B1)
  N(1)-(5-phospho-beta-D-ribosyl)glycinamide + (6R)-10-formyltetrahydrofolate = N(2)-formyl-N(1)-(5-phospho-beta-D-ribosyl)glycinamide + (6S)-5,6,7,8-tetrahydrofolate + H(+) [RHEA:15053]

Sub-pathway: N(2)-formyl-N(1)-(5-phospho-D-ribosyl)glycinamide from N(1)-(5-phospho-D-ribosyl)glycinamide (formate route)
Step 1 of 1: phosphoribosylglycinamide formyltransferase 2 (EC 6.3.1.21). Genes: purT (DFR34_102136, A0A318LI04)
  N(1)-(5-phospho-beta-D-ribosyl)glycinamide + formate + ATP = N(2)-formyl-N(1)-(5-phospho-beta-D-ribosyl)glycinamide + ADP + phosphate + H(+) [RHEA:24829]

Sub-pathway: 5-amino-1-(5-phospho-D-ribosyl)imidazole from N(2)-formyl-N(1)-(5-phospho-D-ribosyl)glycinamide
Step 1 of 2: phosphoribosylformylglycinamidine synthase (EC 6.3.5.3). Genes: purL (DFR34_11718, A0A318KGZ0)
  N(2)-formyl-N(1)-(5-phospho-beta-D-ribosyl)glycinamide + L-glutamine + ATP + H2O = 2-formamido-N(1)-(5-O-phospho-beta-D-ribosyl)acetamidine + L-glutamate + ADP + phosphate + H(+) [RHEA:17129]
Step 2 of 2: phosphoribosylformylglycinamidine cyclo-ligase (EC 6.3.3.1). Genes: purM (DFR34_101339, A0A318L2N6)
  2-formamido-N(1)-(5-O-phospho-beta-D-ribosyl)acetamidine + ATP = 5-amino-1-(5-phospho-beta-D-ribosyl)imidazole + ADP + phosphate + H(+) [RHEA:23032]

Sub-pathway: 5-amino-1-(5-phospho-D-ribosyl)imidazole-4-carboxylate from 5-amino-1-(5-phospho-D-ribosyl)imidazole (N5-CAIR route)
Step 1 of 2: 5-(carboxyamino)imidazole ribonucleotide synthase (EC 6.3.4.18). Genes: purK (DFR34_11349, A0A318KKP2)
  5-amino-1-(5-phospho-beta-D-ribosyl)imidazole + hydrogencarbonate + ATP = 5-carboxyamino-1-(5-phospho-D-ribosyl)imidazole + ADP + phosphate + 2 H(+) [RHEA:19317]
Step 2 of 2: 5-(carboxyamino)imidazole ribonucleotide mutase (EC 5.4.99.18). Genes: purE (DFR34_11350, A0A318KJK9)
  5-carboxyamino-1-(5-phospho-D-ribosyl)imidazole + H(+) = 5-amino-1-(5-phospho-D-ribosyl)imidazole-4-carboxylate [RHEA:13193]

Sub-pathway: 5-amino-1-(5-phospho-D-ribosyl)imidazole-4-carboxamide from 5-amino-1-(5-phospho-D-ribosyl)imidazole-4-carboxylate
Step 1 of 2: phosphoribosylaminoimidazolesuccinocarboxamide synthase (EC 6.3.2.6). Genes: purC (DFR34_11348, A0A318KJT3)
  5-amino-1-(5-phospho-D-ribosyl)imidazole-4-carboxylate + L-aspartate + ATP = (2S)-2-[5-amino-1-(5-phospho-beta-D-ribosyl)imidazole-4-carboxamido]succinate + ADP + phosphate + 2 H(+) [RHEA:22628]
Step 2 of 2: adenylosuccinate lyase (EC 4.3.2.2). Genes: DFR34_11178 (A0A318KK34)
  (2S)-2-[5-amino-1-(5-phospho-beta-D-ribosyl)imidazole-4-carboxamido]succinate = 5-amino-1-(5-phospho-beta-D-ribosyl)imidazole-4-carboxamide + fumarate [RHEA:23920]
  N(6)-(1,2-dicarboxyethyl)-AMP = fumarate + AMP [RHEA:16853]

Sub-pathway: formate from 10-formyl-5,6,7,8-tetrahydrofolate
Step 1 of 1: formyltetrahydrofolate deformylase (EC 3.5.1.10). Genes: purU (DFR34_102111, A0A318KXI6)
  (6R)-10-formyltetrahydrofolate + H2O = (6S)-5,6,7,8-tetrahydrofolate + formate + H(+) [RHEA:19833]
